Thiamine metabolism - Methylocystis rosea
KEGG pathway mros00730
Organism: Methylocystis rosea (Prokaryotes > Bacteria > Alphaproteobacteria > Methylocystis)
Genes are placed on KEGG's reference pathway by orthology. The organism may not use every step.
Class: Metabolism > Metabolism of cofactors and vitamins

## Thiamine biosynthesis, prokaryotes, AIR (+ DXP/glycine) => TMP/TPP (module M00895, partly present)
(1) Sulfur-carrier protein => Adenylyl-[sulfur-carrier protein]. Reaction R07459. No gene is listed for this step.
(2) Adenylyl-[sulfur-carrier protein] => Thiocarboxy-[sulfur-carrier protein]. Reaction R07461. No gene is listed for this step.
(3) New starting compound: Glycine => Iminoglycine. Glycine + Oxygen <=> Iminoglycine + Hydrogen peroxide (R07463, EC 1.4.3.19). Catalysed by glycine oxidase: EHO51_14075.
(4) 1-Deoxy-D-xylulose 5-phosphate + Iminoglycine + Thiocarboxy-[sulfur-carrier protein] => 2-[(2R,5Z)-2-Carboxy-4-methylthiazol-5(2H)-ylidene]ethyl phosphate. 1-Deoxy-D-xylulose 5-phosphate + Iminoglycine + Thiocarboxy-[sulfur-carrier protein] <=> 2-[(2R,5Z)-2-Carboxy-4-methylthiazol-5(2H)-ylidene]ethyl phosphate + Sulfur-carrier protein + 2 H2O (R10247, EC 2.8.1.10). Catalysed by thiazole synthase: EHO51_14085.
(5) 2-[(2R,5Z)-2-Carboxy-4-methylthiazol-5(2H)-ylidene]ethyl phosphate => 2-(2-Carboxy-4-methylthiazol-5-yl)ethyl phosphate. Reaction R09977. No gene is listed for this step.
(6) New starting compound: Aminoimidazole ribotide => 4-Amino-2-methyl-5-(phosphooxymethyl)pyrimidine. Aminoimidazole ribotide + S-Adenosyl-L-methionine <=> 4-Amino-2-methyl-5-(phosphooxymethyl)pyrimidine + 5'-Deoxyadenosine + L-Methionine + Formate + CO (R03472, EC 4.1.99.17). Catalysed by phosphomethylpyrimidine synthase: thiC (EHO51_06490).
(7) 4-Amino-2-methyl-5-(phosphooxymethyl)pyrimidine => 4-Amino-5-hydroxymethyl-2-methylpyrimidine diphosphate. ATP + 4-Amino-2-methyl-5-(phosphooxymethyl)pyrimidine <=> ADP + 4-Amino-5-hydroxymethyl-2-methylpyrimidine diphosphate (R04509, EC 2.7.4.7). Catalysed by hydroxymethylpyrimidine/phosphomethylpyrimidine kinase: thiD (EHO51_05435).
(8) 4-Amino-5-hydroxymethyl-2-methylpyrimidine diphosphate + 2-(2-Carboxy-4-methylthiazol-5-yl)ethyl phosphate => Thiamin monophosphate. 4-Amino-5-hydroxymethyl-2-methylpyrimidine diphosphate + 2-(2-Carboxy-4-methylthiazol-5-yl)ethyl phosphate <=> Thiamin monophosphate + Diphosphate + CO2 (R10712, EC 2.5.1.3). Catalysed by thiamine-phosphate pyrophosphorylase: EHO51_14020.
(9) Thiamin monophosphate => Thiamin diphosphate. ATP + Thiamin monophosphate <=> ADP + Thiamin diphosphate (R00617, EC 2.7.4.16). Catalysed by thiamine-monophosphate kinase: thiL (EHO51_08075).

## Thiamine salvage pathway, HMP/HET => TMP (module M00899, partly present)
(1) 5-(2-Hydroxyethyl)-4-methylthiazole => 4-Methyl-5-(2-phosphooxyethyl)thiazole. Reaction R04448. No gene is listed for this step.
(2) New starting compound: 4-Amino-5-hydroxymethyl-2-methylpyrimidine => 4-Amino-2-methyl-5-(phosphooxymethyl)pyrimidine. ATP + 4-Amino-5-hydroxymethyl-2-methylpyrimidine <=> ADP + 4-Amino-2-methyl-5-(phosphooxymethyl)pyrimidine (R03471, EC 2.7.1.49). Catalysed by hydroxymethylpyrimidine/phosphomethylpyrimidine kinase: thiD.
(3) 4-Amino-2-methyl-5-(phosphooxymethyl)pyrimidine => 4-Amino-5-hydroxymethyl-2-methylpyrimidine diphosphate. Reaction R04509 (thiD), as in step 7 of module M00895.
(4) 4-Amino-5-hydroxymethyl-2-methylpyrimidine diphosphate + 4-Methyl-5-(2-phosphooxyethyl)thiazole => Thiamin monophosphate. 4-Amino-5-hydroxymethyl-2-methylpyrimidine diphosphate + 4-Methyl-5-(2-phosphooxyethyl)thiazole <=> Diphosphate + Thiamin monophosphate (R03223, EC 2.5.1.3). Catalysed by thiamine-phosphate pyrophosphorylase: EHO51_14020.

## Further reactions
* Thiamin diphosphate => Thiamin triphosphate. Thiamin diphosphate + ADP <=> Thiamin triphosphate + AMP (R11319, EC 2.7.4.3). Catalysed by adenylate kinase: EHO51_12550.
* D-Glyceraldehyde 3-phosphate + Pyruvate => 1-Deoxy-D-xylulose 5-phosphate. Pyruvate + D-Glyceraldehyde 3-phosphate <=> 1-Deoxy-D-xylulose 5-phosphate + CO2 (R05636, EC 2.2.1.7). Catalysed by 1-deoxy-D-xylulose-5-phosphate synthase: EHO51_13915.
* [Enzyme]-cysteine + L-Cysteine => [Enzyme]-S-sulfanylcysteine. [Enzyme]-cysteine + L-Cysteine <=> [Enzyme]-S-sulfanylcysteine + L-Alanine (R07460, EC 2.8.1.7). Catalysed by cysteine desulfurase: EHO51_06765, nifS (EHO51_16780), EHO51_17850.
